MapMan bin: Cell wall organisation > lignin > monolignol conjugation and polymerization > lignin peroxidase
Species: Ceratophyllum demersum
Database: MapMan bin assignment (PLAZA 5.0)
Identifier: 21.6.2.3
Parent bin: Cell wall organisation > lignin > monolignol conjugation and polymerization

Genes assigned to this bin (5):
- CDE05G0038
- CDE05G0716
- CDE06G1196
- CDE07G1962
- CDE11G1064
